One subsystem of 2932264.3 (emmamglass/ProbioticsAndWomensHealth), a genome-scale metabolic model of Bowdeniella massiliensis: 5 reactions and 9 genes.
The model file names no subsystems; reactions are grouped by the subsystem or pathway that their identifiers have in BiGG, VMH, KEGG or MetaCyc, so a group may be only a fragment of its pathway.
The model names genes by KEGG entries, such as lam:LA2_07735. These are probably homologs, not this organism's own genes.

1. Phosphoadenylyl-Sulfate Reductase (Thioredoxin), EC 1.8.4.8
   3-phosphoadenylylsulfate + trdrd <-> Sulfite + Adenosine 3-5-bisphosphate + H+ + trdox  (cytosol)
   Genes: lam:LA2_07735

2. alkanesulfonate, reduced-FMN:oxygen oxidoreductase, EC 1.14.14.5
   Alkanesulfonate + O2 + FMNH2 <-> H2O + FMN + Sulfite + RCHO  (cytosol)
   Genes: fsl:EJO69_09265 or pam:PANA_1376

3. thiosulfate:cyanide sulfurtranserase, EC 2.8.1.1
   HCN + H2S2O3 <-> Thiocyanate + H+ + Sulfite  (cytosol)
   Genes: lmoi:VV02_20670

4. dimethyl sulfide:menaquinone oxidoreductase, EC 1.8.5.3
   Methyl sulfide + mql7 + H2O <-> DMSO + Menaquinol  (cytosol)
   Genes: buf:D8682_07670 or dco:SAMEA4475696_0019 or arca:HC352_06480 or tpy:CQ11_08625

5. thiosulfate:6-decylubiquinone oxidoreductase, EC 1.8.5.2
   Decylubiquinone + 2 H2S2O3 <-> Decylubiquinol + Tetrathionate  (cytosol)
   Genes: pvs:A1sIA79_01570

Genes: lam:LA2_07735, buf:D8682_07670, dco:SAMEA4475696_0019, arca:HC352_06480, tpy:CQ11_08625, fsl:EJO69_09265, pam:PANA_1376, lmoi:VV02_20670, pvs:A1sIA79_01570

Subsystem: Sulfur metabolism